One subsystem of AGORA2 Turicibacter sanguinis ERR1022280, a genome-scale metabolic model of Turicibacter sanguinis ERR1022280, version 2.01: 3 reactions and 3 genes.

1. 2-Oxobutanoate formate lyase, EC 2.3.1.54
   2-Oxobutanoate + Coenzyme A => Formate + Propanoyl-CoA  (cytosol)
   Genes: ERR1022280.contigs.RAST.CDS.2497

2. Phosphate acetyltransferase, EC 2.3.1.8
   hydrogenphosphate + Propanoyl-CoA => Coenzyme A + Propanoyl phosphate  (cytosol)
   Genes: ERR1022280.contigs.RAST.CDS.2484

3. Propionate kinase, EC 2.7.2.1
   ADP + Propanoyl phosphate <=> ATP + Propionate  (cytosol)
   Genes: ERR1022280.contigs.RAST.CDS.174

Genes: ERR1022280.contigs.RAST.CDS.2497, ERR1022280.contigs.RAST.CDS.174, ERR1022280.contigs.RAST.CDS.2484

Subsystem: Propanoate metabolism